Pathway: Toll-like receptor signaling pathway - Solenopsis invicta (red fire ant)
KEGG pathway soc04620
Organism: Solenopsis invicta (red fire ant) (Eukaryotes > Animals > Insects > Hymenoptera)
Derived from the reference map by orthology, which does not show that the pathway is active here.
Class: Organismal Systems > Immune system

[Interactions and regulation (reference wiring, genes placed by orthology)]
- Mtl/Rac1/105192980 [RAC1] activates Pi3K92E/Pi3K21B.
- Pi3K92E/Pi3K21B indirectly activates Akt.
- Akt indirectly activates Rel.
- Myd88 activates Fadd and the complex of pll + tub.
- Fadd activates Dredd.
- The complex of pll + tub activates 105198280 [TRAF6].
- 105198280 [TRAF6] activates Tak1.
- Tak1 activates IKKbeta, lic and 105196567 [MAP2K4]/105195984 [MAP2K7] by phosphorylation.
- IKKbeta phosphorylates cact.
- cact inhibits Rel.
- 105196567 [MAP2K4]/105195984 [MAP2K7] phosphorylates bsk.
- bsk phosphorylates Jra.
- lic phosphorylates 105200628 [P38].
- 105200628 [P38] activates Jra.
- Myd88 activates 105198280 [TRAF6].
- 105203018 [MAP3K7IP1] binds Tab2 and Tak1.
- IKKbeta activates Rel.
- 105198280 [TRAF6] activates Tak1.
- Dsor1 phosphorylates rl.
- rl activates Jra.
- Myd88 activates pll.
- tub binds 105198280 [TRAF6].
- tub activates pll by phosphorylation.

[Genes]
- 105192980: ras-like GTP-binding protein RhoL isoform X1 [K04392]
- Mtl (105201154): ras-related C3 botulinum toxin substrate 1 [K04392]
- Rac1 (105205509): ras-related protein Rac1 isoform X2 [K04392]
- Pi3K92E (105205485): phosphatidylinositol 4,5-bisphosphate 3-kinase catalytic subunit delta isoform [K00922; EC 2.7.1.153]
- Pi3K21B (105195470): uncharacterized protein LOC105195470 isoform X1 [K02649]
- Akt (105199955): RAC-beta serine/threonine-protein kinase [K04456; EC 2.7.11.1]
- 105194607: toll-interacting protein [K05402]
- Myd88 (105201138): myeloid differentiation primary response protein MyD88 [K04729]
- Fadd (105196497): fas-associated death domain protein isoform X1 [K02373]
- Dredd (105205440): caspase-8 isoform X1 [K04398; EC 3.4.22.61]
- tub (105197305): protein Tube [K04733; EC 2.7.11.1]
- pll (105198406): serine/threonine-protein kinase pelle [K04730; EC 2.7.11.1]
- 105198280: TNF receptor-associated factor 6-A isoform X1 [K03175; EC 2.3.2.27]
- 105203018: TGF-beta-activated kinase 1 and MAP3K7-binding protein 1 [K04403]
- Tab2 (105196529): LOW QUALITY PROTEIN: TGF-beta-activated kinase 1 and MAP3K7-binding protein 2 [K04404]
- Tak1 (105207936): mitogen-activated protein kinase kinase kinase 7 [K04427; EC 2.7.11.25]
- IKKbeta (105197895): inhibitor of nuclear factor kappa-B kinase subunit beta isoform X1 [K07209; EC 2.7.11.10]
- cact (105201775): NF-kappa-B inhibitor cactus [K04734]
- Rel (105195705): nuclear factor NF-kappa-B p110 subunit isoform X1 [K02580]
- Dsor1 (105204688): dual specificity mitogen-activated protein kinase kinase dSOR1 isoform X1 [K04368; EC 2.7.12.2]
- rl (105201951): mitogen-activated protein kinase 1 [K04371; EC 2.7.11.24]
- lic (105196733): dual specificity mitogen-activated protein kinase kinase 3 isoform X1 [K04432; EC 2.7.12.2]
- 105196567: dual specificity mitogen-activated protein kinase kinase 4 [K04430; EC 2.7.12.2]
- 105195984: serine/threonine-protein kinase dst3 isoform X1 [K04431; EC 2.7.12.2]
- 105200628: mitogen-activated protein kinase p38b isoform X1 [K04441; EC 2.7.11.24]
- bsk (105195964): stress-activated protein kinase JNK isoform X2 [K04440; EC 2.7.11.24]
- Jra (105200133): transcription factor AP-1 [K04448]
- IKKepsilon (105203581): serine/threonine-protein kinase TBK1 [K05410; EC 2.7.11.10]
